Organism: Petunia axillaris
Source: MapMan bin assignment (PLAZA 5.0)

Genes assigned to this bin (5):
Peaxi162Scf00402g00934 Peaxi162Scf00187g00613 Peaxi162Scf00828g00316 Peaxi162Scf01042g00111 Peaxi162Scf00315g00029

MapMan bin: Cell cycle organisation > cytokinesis > preprophase microtubule organization > TON1-TRM-PP2A (TTP) preprophase band formation complex > catalytic component PP2A-phosphatase
Identifier: 13.4.1.2.3
Parent bin: Cell cycle organisation > cytokinesis > preprophase microtubule organization > TON1-TRM-PP2A (TTP) preprophase band formation complex
